Cellular respiration > pyruvate oxidation > mitochondrial pyruvate dehydrogenase complex > regulation > pyruvate dehydrogenase kinase
Oryza sativa Japonica Group, MapMan bin assignment (MapMan store resource 541)

Identifier: 2.2.1.4.1
Parent bin: Cellular respiration > pyruvate oxidation > mitochondrial pyruvate dehydrogenase complex > regulation

Genes assigned to this bin (2):
- LOC4332932 (pyruvate dehydrogenase (acetyl-transferring) kinase, mitochondrial)
- LOC4344039 (pyruvate dehydrogenase (acetyl-transferring) kinase, mitochondrial)
